Pathway: Other types of O-glycan biosynthesis - Ciona intestinalis (yellow sea squirt)
KEGG pathway cin00514
Organism: Ciona intestinalis (yellow sea squirt) (Eukaryotes > Animals > other Chordates > Tunicates)
Genes are placed on KEGG's reference pathway by orthology. The organism may not use every step.
Class: Metabolism > Glycan biosynthesis and metabolism

[Reactions]
UDP-alpha-D-galactose + Procollagen 5-hydroxy-L-lysine <=> UDP + 5-(D-Galactosyloxy)-L-lysine-procollagen (R03380, EC 2.4.1.50). Catalysed by collagen beta-1,O-galactosyltransferase: 100183994; lysyl hydroxylase/galactosyltransferase/glucosyltransferase: 100178986.
UDP-glucose + 5-(D-Galactosyloxy)-L-lysine-procollagen <=> UDP + 1,2-D-Glucosyl-5-D-(galactosyloxy)-L-lysine-procollagen (R04491, EC 2.4.1.66). Catalysed by lysyl hydroxylase/galactosyltransferase/glucosyltransferase: 100178986.
UDP-N-acetyl-D-galactosamine + [Protein]-L-serine <=> UDP + Tn antigen (R05907, EC 2.4.1.41). Catalysed by polypeptide N-acetylgalactosaminyltransferase: 100175975, 100176713, 100176918, 100179270, 100180939, 100181305, 100181448, 100182541, 100182940, 100187006.
UDP-D-galactose + Tn antigen <=> UDP + Thomsen-Friedenreich antigen (R05908, EC 2.4.1.122). Catalysed by glycoprotein-N-acetylgalactosamine 3-beta-galactosyltransferase: 100182788.
Dolichyl phosphate D-mannose + [Protein]-L-serine <=> Dolichyl phosphate + G13027 (R07620, EC 2.4.1.109). Catalysed by dolichyl-phosphate-mannose-protein mannosyltransferase: 100181205, 100185369.
UDP-D-xylose + G13051 <=> UDP + G03532 (R09290, EC 2.4.2.42). Catalysed by UDP-D-xylose:beta-D-glucoside alpha-1,3-D-xylosyltransferase: 100177823, 100179106, 108949523.
GDP-L-fucose + [Protein]-L-serine <=> GDP + G13052 (R09295, EC 2.4.1.221). Catalysed by peptide-O-fucosyltransferase: 100181584, fut13 (445727).
UDP-N-acetyl-D-glucosamine + G13052 <=> UDP + G13053 (R09296, EC 2.4.1.222). Catalysed by fringe: 113474334, 778622, 778624, 778625, 778626.
UDP-D-galactose + G13053 <=> UDP + G13054 (R09299, EC 2.4.1.-). Catalysed by beta-1,4-galactosyltransferase 1: 100175041, 100176804, 100185960; beta-1,4-galactosyltransferase 2: 100178997, 100182676, 100184328, b4galt (445802); beta-1,4-galactosyltransferase 3: 100177052.
UDP-N-acetyl-D-glucosamine + [Protein]-L-serine <=> UDP + G12573 (R09304, EC 2.4.1.255). Catalysed by protein O-GlcNAc transferase: 100181206; EGF domain-specific O-GlcNAc transferase: 100176976, aer61 (497241).
UDP-D-glucose + [Protein]-L-serine <=> UDP + G13051 (R09315, EC 2.4.1.376). Catalysed by EGF-domain serine glucosyl/xylosyltransferase: 100184131.
UDP-D-glucose + G13052 <=> UDP + G10981 (R09316, EC 2.4.1.-). Catalysed by UDP-glucose:O-linked fucose beta-1,3-glucosyltransferase: 104266456.
UDP-D-xylose + G03532 <=> UDP + G10913 (R12637, EC 2.4.2.62). Catalysed by xylosyl alpha-1,3-xylosyltransferase: 100176443.

[Other genes on the map]
100178852: alpha-(1,3)-fucosyltransferase 11 [K11257; EC 2.4.1.221]
